Leukotriene B4 biosynthesis in Lepidothrix coronata

Class: Lipid metabolism. Proteins placed by automatic annotation (unreviewed entries).

Member: leukotriene-A4 hydrolase (EC 3.3.2.6). Genes: LTA4H (A0A6J0G8Y7)
  leukotriene A4 + H2O = leukotriene B4 [RHEA:22324]
